EMBL GEMs Desulfomonile tiedjei DSM 6799: Butanoate metabolism
Organism: Desulfomonile tiedjei DSM 6799
5 reactions and 4 genes.
The model file names no subsystems; reactions are grouped by the subsystem or pathway that their identifiers have in BiGG, VMH, KEGG or MetaCyc, so a group may be only a fragment of its pathway.

- 4-Hydroxybutanoyl-CoA => H2O + Vinylacetyl-CoA in the cytosol. 4-hydroxybutanoyl-CoA dehydratase, encoded by WP_014809462.1.
- Nicotinamide adenine dinucleotide + R R 2 3 Butanediol <=> H+ + Nicotinamide adenine dinucleotide - reduced + R Acetoin in the cytosol. R R  butanediol dehydrogenase (EC 1.1.1.4), encoded by WP_014808629.1.
- Nicotinamide adenine dinucleotide + R Acetoin => H+ + Nicotinamide adenine dinucleotide - reduced + Diacetyl in the cytosol. Acetoin dehydrogenase (EC 1.1.1.303), encoded by WP_014812554.1.
- Nicotinamide adenine dinucleotide phosphate + R Acetoin => H+ + Nicotinamide adenine dinucleotide phosphate - reduced + Diacetyl in the cytosol. Acetoin dehydrogenase, encoded by WP_014812554.1.
- CO2 + H2O <=> H+ + Bicarbonate in the cytosol. HCO3 equilibration reaction (EC 4.2.1.1), encoded by WP_014808396.1 (can also be spontaneous).

Genes: WP_014809462.1, WP_014812554.1, WP_014808629.1, WP_014808396.1